9-lipoxygenase and 9-hydroperoxide lyase pathway

Organism: Zea mays P39
Source: MaizeGDB_E2P2_P39 E2P2 pathway table (computationally predicted pathway/genome database)

Steps:
1. α-linolenate + dioxygen => 9(S)-HPOTE (EC 1.13.11; RXN-8497)
   no enzyme is linked to this step in the database
2. 9(S)-HPOTE => (3Z,6Z)-nonadienal + 9-oxo-nonanoate (EC 4.2.1.M17; RXN-8503)
   no enzyme is linked to this step in the database
3. linoleate + dioxygen => (9S)-HPODE (EC 1.13.11.58; RXN-8495)
   enzyme: linoleate 9S-lipoxygenase, encoded by Zm00040ab057400, Zm00040ab057410, Zm00040ab071970, Zm00040ab142990, Zm00040ab154930, Zm00040ab154970, Zm00040ab231460
4. (9S)-HPODE => (3Z)-nonenal + 9-oxo-nonanoate (EC 4.2.1.M17; RXN-8502)
   no enzyme is linked to this step in the database

Genes (7): Zm00040ab057400, Zm00040ab057410, Zm00040ab071970, Zm00040ab142990, Zm00040ab154930, Zm00040ab154970, Zm00040ab231460

Identifier: PWY-5408
Synonyms: 9-lipoxygenase and 9-hydroperoxide lyase pathway
Pathway class: Fatty Acid Derivative Biosynthesis
Expected taxonomic range: Viridiplantae
Evidence in the reference record: experimental
References: PMID 16116284, 11828481, 12221977

Summary (from the reference record of this pathway):
Lipoxygenases (LOX) are ubiquitous enzymes in eukaryotes. Depending on the positional specificities, they are further classified as 9-LOX and 13-LOX, converting poly unsaturated fatty acids to 9-hydroperoxides and 13-hydroperoxides, respectively. In plants, most reported LOXs are 13-LOXs, which is important in the biosynthesis of plant hormone jasmonic acid. The hydroperoxide intermediates can be converted to aldehydes and oxoacids by hydroperoxide lyases (HPL). HPLs are divided into two groups, 9-HPL and 13-HPL, depending on their substrate preferences, either being 9-hydroperoxides, or 13-hydroperoxides. The aldehydes produced by 9-HPL are known as defense compounds, as well as special flavors. For example, (2E)-nonenal gives the cardboard flavor of aged beer, and the off-flavor of aged milled rice. 9-HPL activity has only been reported from a few plant species including rice and cucumber.
